Organism: Burkholderia ambifaria AMMD. Proteins placed by automatic annotation (unreviewed entries).

Sub-pathway: (S)-tetrahydrodipicolinate from L-aspartate
Step 1 of 4: aspartate kinase (EC 2.7.2.4). Genes: Bamb_2109 (Q0BDV8)
  L-aspartate + ATP = 4-phospho-L-aspartate + ADP [RHEA:23776]
Step 2 of 4: aspartate-semialdehyde dehydrogenase (EC 1.2.1.11). Genes: asd (Bamb_3344, Q0BAC4)
  L-aspartate 4-semialdehyde + phosphate + NADP(+) = 4-phospho-L-aspartate + NADPH + H(+) [RHEA:24284]
Step 3 of 4: 4-hydroxy-tetrahydrodipicolinate synthase (EC 4.3.3.7). Genes: dapA (Bamb_2993, Q0BBC4), dapA (Bamb_2132, Q0BDT5)
  L-aspartate 4-semialdehyde + pyruvate = (2S,4S)-4-hydroxy-2,3,4,5-tetrahydrodipicolinate + H2O + H(+) [RHEA:34171]

Sub-pathway: L-lysine from DL-2,6-diaminopimelate
Step 1 of 1: diaminopimelate decarboxylase (EC 4.1.1.20). Genes: lysA (Bamb_4246, Q0B7S4)
  meso-2,6-diaminopimelate + H(+) = L-lysine + CO2 [RHEA:15101]

Pathway: L-lysine biosynthesis via DAP pathway (amino-acid biosynthesis) in Burkholderia ambifaria AMMD.
